Organism: Oropetium thomaeum
Source: MapMan bin assignment (PLAZA 5.0)

Genes assigned to this bin (14):
Ot_Chr1_g11408, Ot_Chr1_g21693, Ot_Chr3_g11689, Ot_Chr3_gn33591, Ot_Chr3_gn33864, Ot_Chr4_gn35164, Ot_Chr4_gn35339, Ot_Chr5_gn36049, Ot_Chr5_gn36273, Ot_Chr5_gn36372, Ot_Chr6_gn36769, Ot_Chr7_gn37912, Ot_Un137_gn40190, Ot_Un99_gn41187

MapMan bin: Protein modification > phosphorylation > TKL protein kinase superfamily > receptor-like protein kinase (RLCK-V)
Identifier: 18.4.1.35
Parent bin: Protein modification > phosphorylation > TKL protein kinase superfamily
